Type V secretion system in Duffyella gerundensis AR

Genome GCF_020342335.1 (Gammaproteobacteria); 3 of 4 orthologous groups present.

- FhaC, Two-partner (type Vb) secretion system  protein, HlyB/FhaC/ShlB/HecB family (COG2831): J9874_RS19465 (WP_225701895.1, 554 aa), J9874_RS20165 (WP_225702168.1, 553 aa)
- TamB, Autotransporter translocation and assembly protein TamB (COG2911): J9874_RS01885 (WP_225701324.1, 1256 aa)
- EstA, Secreted esterase EstA, contains T5SS autotransporter beta-barrel domain (COG5571): J9874_RS00090 (WP_225701218.1, 662 aa)
Not found in this genome: Hia (COG5295)
